RNA biosynthesis > transcriptional regulation > transcription factor (HSF)
Sequoiadendron giganteum, MapMan bin assignment (PLAZA 5.0)

Identifier: 15.5.13
Parent bin: RNA biosynthesis > transcriptional regulation

Genes assigned to this bin (18):
SEGI_39796, SEGI_16393, SEGI_19883, SEGI_26888, SEGI_12755, SEGI_21417, SEGI_34746, SEGI_12323, SEGI_20783, SEGI_03349, SEGI_05880, SEGI_18429, SEGI_00335, SEGI_24050, SEGI_41383, SEGI_38889, SEGI_03102, SEGI_39685
